A KEGG organism pathway
Organism: Chlamydia crocodili (Prokaryotes > Bacteria > Chlamydiota > Chlamydia)
Genes are placed on KEGG's reference pathway by orthology. The organism may not use every step.
Only part of this genome's gene assignments is listed here.

## Reaction sequence 1
1. Phosphatidate => CDP-diacylglycerol. CTP + Phosphatidate <=> Diphosphate + CDP-diacylglycerol (R01799, EC 2.7.7.41). Catalysed by phosphatidate cytidylyltransferase: H9Q19_03330.
2. CDP-diacylglycerol => Phosphatidylserine. CDP-diacylglycerol + L-Serine <=> CMP + Phosphatidylserine (R01800, EC 2.7.8.8). Catalysed by CDP-diacylglycerol---serine O-phosphatidyltransferase: H9Q19_01170.
3. Phosphatidylserine => Phosphatidylethanolamine. Phosphatidylserine <=> Phosphatidylethanolamine + CO2 (R02055, EC 4.1.1.65). Catalysed by phosphatidylserine decarboxylase: H9Q19_01955.

## Further reactions
  sn-Glycerol 3-phosphate <=> Glycerone phosphate. sn-Glycerol 3-phosphate + NAD+ <=> Glycerone phosphate + NADH + H+ (R00842, EC 1.1.1.94). Catalysed by glycerol-3-phosphate dehydrogenase (NAD(P)+): H9Q19_01875.
  1-Acyl-sn-glycerol 3-phosphate => Phosphatidate. Phosphatidate + CoA <=> 1-Acyl-sn-glycerol 3-phosphate + Acyl-CoA (R02241, EC 2.3.1.51). Catalysed by 1-acyl-sn-glycerol-3-phosphate acyltransferase: H9Q19_01535, H9Q19_03320.
  sn-Glycerol 3-phosphate <=> Glycerone phosphate. sn-Glycerol 3-phosphate + NADP+ <=> Glycerone phosphate + NADPH + H+ (R00844, EC 1.1.1.94). Catalysed by glycerol-3-phosphate dehydrogenase (NAD(P)+): H9Q19_01875.
  sn-Glycerol 3-phosphate => 1-Acyl-sn-glycerol 3-phosphate. sn-Glycerol 3-phosphate + Acyl-CoA <=> 1-Acyl-sn-glycerol 3-phosphate + CoA (R00851, EC 2.3.1.15). Catalysed by glycerol-3-phosphate O-acyltransferase: H9Q19_01360.
  CDP-diacylglycerol => Phosphatidylglycerophosphate. CDP-diacylglycerol + sn-Glycerol 3-phosphate <=> CMP + Phosphatidylglycerophosphate (R01801, EC 2.7.8.5). Catalysed by CDP-diacylglycerol---glycerol-3-phosphate 3-phosphatidyltransferase: pgsA (H9Q19_01420), H9Q19_03065.

This pathway is Glycerophospholipid metabolism - Chlamydia crocodili.
KEGG pathway ccrd00564
Class: Metabolism > Lipid metabolism

## Modules complete in this genome
  Phosphatidylethanolamine (PE) biosynthesis, PA => PS => PE (M00093)
